Tricarboxylic acid cycle in Drosophila simulans

Class: Carbohydrate metabolism. Proteins placed by automatic annotation (unreviewed entries).

Sub-pathway: isocitrate from oxaloacetate
Step 2 of 2: aconitate hydratase (EC 4.2.1.3). Genes: Dsim\GD24307 (Dsim_GD24307, B4Q400), Dsim\GD18730 (Dsim_GD18730, B4QUK9)
  citrate = D-threo-isocitrate [RHEA:10336]

Sub-pathway: succinate from succinyl-CoA (ligase route)
Step 1 of 1: succinate--CoA ligase (ADP-forming) (EC 6.2.1.5); succinate--CoA ligase (GDP-forming) (EC 6.2.1.4). Genes: Dsim\GD13780 (Dsim_GD13780, B4QPY9), Dsim\GD18581 (Dsim_GD18581, B4QXC7)
  succinate + ATP + CoA = succinyl-CoA + ADP + phosphate [RHEA:17661]
  GTP + succinate + CoA = succinyl-CoA + GDP + phosphate [RHEA:22120]
Step 1 of 1: succinate--CoA ligase (GDP-forming) (EC 6.2.1.4). Genes: Dsim\GD13190 (Dsim_GD13190, B4QRL3)
  GTP + succinate + CoA = succinyl-CoA + GDP + phosphate [RHEA:22120]

Sub-pathway: fumarate from succinate (eukaryal route)
Step 1 of 1: succinate dehydrogenase (EC 1.3.5.1). Genes: Dsim\GD10425 (Dsim_GD10425, B4QDQ8), Dsim\GD25325 (Dsim_GD25325, B4QE23), Dsim\GD17417 (Dsim_GD17417, B4R795)
  a quinone + succinate = fumarate + a quinol [RHEA:40523]

Not placed at a step:
Other members. Genes: Dsim\GD12763 (Dsim_GD12763, B4QQQ0), Dsim\GD20111 (Dsim_GD20111, B4QTC9)
